Regulation of seed size

Organism: Lathyrus sativus
Source: Plant Reactome R-LST-9035605

Inferred computationally, by protein orthology, from the curated rice pathway; names of forms and residue numbers follow that pathway's proteins.

Part of: Seed development
Sub-pathways:
- Brassinosteroid signaling
- Auxin signalling

Steps (the source gives no order; links and order are inferred where one step's product is used by another):

1. Localization of GRF4
Inputs: gene-LATHSAT_LOCUS27829 [cytosol]
Outputs: gene-LATHSAT_LOCUS27829 [nucleoplasm]
Leads to: step 2

2. GRF4 and GIF1 (Transcription factor:coactivator) complex formation
Inputs: gene-LATHSAT_LOCUS27829 + Homologues of GIF1
Outputs: GRF4:GIF1
Compartment: nucleoplasm
Where:
  Homologues of GIF1 = any of gene-LATHSAT_LOCUS13451, gene-LATHSAT_LOCUS24892
  GRF4:GIF1 = complex of gene-LATHSAT_LOCUS27829, Homologues of GIF1

3. Localization of SPL13
Inputs: Homologues of SPL13 [cytosol]
Outputs: Homologues of SPL13 [nucleoplasm]
Where:
  Homologues of SPL13 = any of gene-LATHSAT_LOCUS29753, gene-LATHSAT_LOCUS425, gene-LATHSAT_LOCUS4558

4. Localization of SPL14
Inputs: gene-LATHSAT_LOCUS12094 [cytosol]
Outputs: gene-LATHSAT_LOCUS12094 [nucleoplasm]

5. Localization of GRF6
Inputs: gene-LATHSAT_LOCUS22285 [cytosol]
Outputs: gene-LATHSAT_LOCUS22285 [nucleoplasm]

Participating genes (sub-pathways included) (84): gene-LATHSAT_LOCUS11522, gene-LATHSAT_LOCUS11851, gene-LATHSAT_LOCUS12094, gene-LATHSAT_LOCUS12574, gene-LATHSAT_LOCUS12576, gene-LATHSAT_LOCUS12577, gene-LATHSAT_LOCUS12927, gene-LATHSAT_LOCUS12959, gene-LATHSAT_LOCUS13238, gene-LATHSAT_LOCUS13451, gene-LATHSAT_LOCUS13471, gene-LATHSAT_LOCUS13946, gene-LATHSAT_LOCUS13983, gene-LATHSAT_LOCUS14922, gene-LATHSAT_LOCUS15179, gene-LATHSAT_LOCUS16096, gene-LATHSAT_LOCUS16330, gene-LATHSAT_LOCUS16705, gene-LATHSAT_LOCUS17110, gene-LATHSAT_LOCUS17111, gene-LATHSAT_LOCUS17259, gene-LATHSAT_LOCUS17306, gene-LATHSAT_LOCUS1809, gene-LATHSAT_LOCUS18527, gene-LATHSAT_LOCUS18582, gene-LATHSAT_LOCUS18609, gene-LATHSAT_LOCUS19334, gene-LATHSAT_LOCUS19434, gene-LATHSAT_LOCUS20289, gene-LATHSAT_LOCUS21192, gene-LATHSAT_LOCUS22285, gene-LATHSAT_LOCUS22435, gene-LATHSAT_LOCUS23114, gene-LATHSAT_LOCUS23485, gene-LATHSAT_LOCUS23861, gene-LATHSAT_LOCUS24237, gene-LATHSAT_LOCUS24355, gene-LATHSAT_LOCUS24480, gene-LATHSAT_LOCUS24706, gene-LATHSAT_LOCUS24725, gene-LATHSAT_LOCUS24864, gene-LATHSAT_LOCUS24892, gene-LATHSAT_LOCUS24913, gene-LATHSAT_LOCUS25062, gene-LATHSAT_LOCUS25187, gene-LATHSAT_LOCUS25359, gene-LATHSAT_LOCUS25376, gene-LATHSAT_LOCUS25647, gene-LATHSAT_LOCUS26936, gene-LATHSAT_LOCUS27829, gene-LATHSAT_LOCUS27974, gene-LATHSAT_LOCUS2801, gene-LATHSAT_LOCUS28431, gene-LATHSAT_LOCUS28885, gene-LATHSAT_LOCUS29152, gene-LATHSAT_LOCUS29540, gene-LATHSAT_LOCUS29726, gene-LATHSAT_LOCUS29753, gene-LATHSAT_LOCUS3, gene-LATHSAT_LOCUS30377, gene-LATHSAT_LOCUS30514, gene-LATHSAT_LOCUS31070, gene-LATHSAT_LOCUS31467, gene-LATHSAT_LOCUS31675, gene-LATHSAT_LOCUS3817, gene-LATHSAT_LOCUS425, gene-LATHSAT_LOCUS4453, gene-LATHSAT_LOCUS4454, gene-LATHSAT_LOCUS4558, gene-LATHSAT_LOCUS462, gene-LATHSAT_LOCUS4740, gene-LATHSAT_LOCUS4932, gene-LATHSAT_LOCUS5081, gene-LATHSAT_LOCUS5242, gene-LATHSAT_LOCUS5287, gene-LATHSAT_LOCUS5315, gene-LATHSAT_LOCUS5621, gene-LATHSAT_LOCUS577, gene-LATHSAT_LOCUS6209, gene-LATHSAT_LOCUS6862, gene-LATHSAT_LOCUS690, gene-LATHSAT_LOCUS7343, gene-LATHSAT_LOCUS8018, gene-LATHSAT_LOCUS8186